# Neuroactive ligand signaling - Magallana gigas (Pacific oyster)
KEGG pathway crg04082
Organism: Magallana gigas (Pacific oyster) (Eukaryotes > Animals > other Protostomes > Mollusks)
Genes are placed on KEGG's reference pathway by orthology. The organism may not use every step.
Class: Environmental Information Processing > Signaling molecules and interaction

## Interactions and regulation (reference wiring, genes placed by orthology)
  Key: -> activation, -| inhibition, => induced expression, =| repressed expression, --- binding, -+- dissociation, ..> indirect effect, -/- lost interaction, ... state change.
  L-Glutamate is linked to 105326827 [GRM5], 105324931 [GRM3]/105344540 [GRM6]/105334427 [GRM8], 105318495 [GRIN3A] group (105318495 [GRIN3A], 105318494 [GRIN3B], 105333721 [GRIN1], 105322565 [GRIN2B], 105347230 [GRIN2B]), 105326127 [GRIA2] group (105326127 [GRIA2], 105331118 [GRIA2], 105331119 [GRIA2], 105336269 [GRIA2], 105327395 [GRIA3]) and 105322634 [SLC1A6]/105330890 [SLC1A6]/105332706 [SLC1A6] (relation type not given)
  105326827 [GRM5] -> 105335187 [GNAQ]; 105317684 [GNAS] group (105317684 [GNAS], 105337339 [GNAS], 105337343 [GNAS], 105337344 [GNAS])
  105335187 [GNAQ] -> 105335651 [PLCB]/105343409 [PLCB]
  105335651 [PLCB]/105343409 [PLCB] is linked to 105335066 [PRKCA] via Diacylglycerol
  105317684 [GNAS] group -> 105340585 [ADCY1] group (105340585 [ADCY1], 105336030 [ADCY2], 105328828 [ADCY3], 105346394 [ADCY5], 105335675 [ADCY9])
  105340585 [ADCY1] group is linked to 105336635 [PKA] via 3',5'-Cyclic AMP
  105324931 [GRM3]/105344540 [GRM6]/105334427 [GRM8] -> 105326273 [GNB5] group (105326273 [GNB5], 105342518 [GNAI], 105346725 [GNAO], 105322341 [GNB1])
  105326273 [GNB5] group -| 105340585 [ADCY1] group
  Calcium cation/Sodium cation is linked to 105318495 [GRIN3A] group (relation type not given)
  Sodium cation is linked to 105326127 [GRIA2] group (relation type not given)
  L-Adrenaline/L-Noradrenaline is linked to 105334297 [ADRA1B] group (105334297 [ADRA1B], 105348775 [ADRA1B], 105324672 [ADRA1A], 105326628 [ADRA1A]), 105318459 [ADRB1] group (105318459 [ADRB1], 105344757 [ADRB1], 105327051 [ADRB2], 105336903 [ADRB2]), 105318351 [ADRA2A] group (105318351 [ADRA2A], 105329972 [ADRA2A], 105332775 [ADRA2A], 105338949 [ADRA2A], 109617690 [ADRA2A], 117681845 [ADRA2A], 117682859 [ADRA2A], 117691380 [ADRA2A], 105317616 [ADRA2B], 105327189 [ADRA2B], 105340840 [ADRA2B], 105333828 [ADRA2C]) and 105320872 [SLC6A2] (relation type not given)
  105334297 [ADRA1B] group -> 105335187 [GNAQ]
  105318351 [ADRA2A] group -> 105326273 [GNB5] group
  105318459 [ADRB1] group -> 105317684 [GNAS] group
  L-Glutamate is linked to 136275276 [SLC17A6_7_8] (relation type not given)
  Histamine is linked to 105336411 [HRH1], 105318423 [HRH2]/105323681 [HRH2] and 105340859 [HRH3] group (105340859 [HRH3], 117681134 [HRH3], 117681135 [HRH3], 117692554 [HRH3]) (relation type not given)
  105340859 [HRH3] group -> 105326273 [GNB5] group
  105318423 [HRH2]/105323681 [HRH2] -> 105317684 [GNAS] group
  105336411 [HRH1] -> 105335187 [GNAQ]
  4-Aminobutanoate is linked to 105329873 [GABBR]/105330246 [GABBR] and 105336255 [GABRA] group (105336255 [GABRA], 105344233 [GABRA], 136269595 [GABRA], 105344218 [GABRB], 105345598 [GABRB], 117692594 [GABRB], 105318609 [GABRE], 105334588 [GABRG], 105339027 [GABRG]) (relation type not given)
  105329873 [GABBR]/105330246 [GABBR] -> 105326273 [GNB5] group
  Glycine is linked to 105327474 [GLRA1] group (105327474 [GLRA1], 105331127 [GLRA1], 105321811 [GLRA3], 105322309 [GLRA3], 105327475 [GLRA3], 105331126 [GLRA3], 105334671 [GLRA3], 105335577 [GLRA3], 105343614 [GLRA3]) and 105322942 [SLC6A5_9] group (105322942 [SLC6A5_9], 105322944 [SLC6A5_9], 105329093 [SLC6A5_9], 105334296 [SLC6A5_9], 105334710 [SLC6A5_9], 105338902 [SLC6A5_9], 105347527 [SLC6A5_9]) (relation type not given)
  Cl- is linked to 105327474 [GLRA1] group (relation type not given)
  4-Aminobutanoate is linked to 105334052 [SLC32A] (relation type not given)
  Acetylcholine is linked to 105322711 [CHRM3]/105327246 [CHRM3]/105339808 [CHRM3] and 105325268 [CHRNA3] group (105325268 [CHRNA3], 105325270 [CHRNA3], 105331704 [CHRNA3], 105332444 [CHRNA3], 105338319 [CHRNA3], 105343337 [CHRNA3], 105345068 [CHRNA3], 105345684 [CHRNA3], 117681065 [CHRNA3], 117681617 [CHRNA3], 117681618 [CHRNA3], 136272768 [CHRNA3], 105318766 [CHRNA7], 105321010 [CHRNA7], 105323820 [CHRNA7], 105334519 [CHRNA7], 105335761 [CHRNA7], 105335768 [CHRNA7], 105336762 [CHRNA7], 105337396 [CHRNA7], 105339026 [CHRNA7], 117680778 [CHRNA7], 117683156 [CHRNA7], 117683432 [CHRNA7], 117692512 [CHRNA7], 136272478 [CHRNA7], 136274288 [CHRNA7], 136275515 [CHRNA7], 105317976 [CHRNA6], 105319925 [CHRNA6], 105321253 [CHRNA6], 105325142 [CHRNA6], 105326500 [CHRNA6], 105327932 [CHRNA6], 105330350 [CHRNA6], 105330469 [CHRNA6], 105330632 [CHRNA6], 105331790 [CHRNA6], 105335979 [CHRNA6], 105335980 [CHRNA6], 105336743 [CHRNA6], 105341461 [CHRNA6], 105341463 [CHRNA6], 105341466 [CHRNA6], 105341467 [CHRNA6], 105341481 [CHRNA6], 105343307 [CHRNA6], 105343340 [CHRNA6], 105344716 [CHRNA6], 109620758 [CHRNA6], 117680433 [CHRNA6], 117686736 [CHRNA6], 117687129 [CHRNA6], 117690069 [CHRNA6], 117690417 [CHRNA6], 117693107 [CHRNA6], 136269486 [CHRNA6], 136270685 [CHRNA6], 136270898 [CHRNA6], 136271066 [CHRNA6], 136273428 [CHRNA6], 136274007 [CHRNA6], 136274411 [CHRNA6], 136275334 [CHRNA6], 136275450 [CHRNA6], 136275847 [CHRNA6]) (relation type not given)
  105322711 [CHRM3]/105327246 [CHRM3]/105339808 [CHRM3] -> 105335187 [GNAQ]
  Glycine is linked to 105334052 [SLC32A] (relation type not given)
  ATP is linked to 105318736 [P2RX4] (relation type not given)
  Adenosine is linked to 105320108 [ADORA2A]/105327938 [ADORA2B]/105330883 [ADORA2B] (relation type not given)
  105320108 [ADORA2A]/105327938 [ADORA2B]/105330883 [ADORA2B] -> 105326273 [GNB5] group
  Sodium cation/Calcium cation is linked to 105318736 [P2RX4] (relation type not given)
  105347545 [ACHE] is linked to 105343100 [CHAT] via Choline
  Sodium cation/Calcium cation is linked to 105325268 [CHRNA3] group (relation type not given)
  ATP is linked to 105325422 [SLC17A9] (relation type not given)
  Dopamine is linked to 105333552 [DRD1], 105317789 [DRD2] group (105317789 [DRD2], 105325027 [DRD2], 105330687 [DRD2], 105333934 [DRD2]) and 105321513 [SLC6A3] (relation type not given)
  105333552 [DRD1] -> 105335187 [GNAQ]
  105317789 [DRD2] group -> 105326273 [GNB5] group
  105326273 [GNB5] group -| 105346394 [ADCY5]
  105317684 [GNAS] group -> 105346394 [ADCY5]
  105346394 [ADCY5] is linked to 105336635 [PKA] via 3',5'-Cyclic AMP
  105339782 [OGFR] group (105339782 [OGFR], 105331392 [OPRL1], 105340658 [OPRL1], 105342154 [OPRL1]) -> 105326273 [GNB5] group
  105329882 [TACR1] -> 105335187 [GNAQ]
  Serotonin is linked to 105322323 [HTR4] group (105322323 [HTR4], 105326021 [HTR4], 105328996 [HTR4], 105328997 [HTR4], 105330597 [HTR4], 105340342 [HTR4], 105342282 [HTR4], 117690084 [HTR4], 105345175 [HTR7]), 105341884 [HTR1] group (105341884 [HTR1], 105344141 [HTR1], 105344191 [HTR1], 105348009 [HTR1]) and 105343290 [SLC6A4] (relation type not given)
  105341884 [HTR1] group -> 105326273 [GNB5] group
  105322323 [HTR4] group -> 105317684 [GNAS] group
  105326042 [TACR3]/105348651 [TACR3] -> 105335187 [GNAQ]

## Genes
  105343100: choline O-acetyltransferase [K00623; EC 2.3.1.6]
  105347545: acetylcholinesterase [K01049; EC 3.1.1.7]
  105335066: calcium-dependent protein kinase C isoform X1 [K02677; EC 2.7.11.13]
  105322711: muscarinic acetylcholine receptor M3 [K04131]
  105327246: muscarinic acetylcholine receptor M3 [K04131]
  105339808: muscarinic acetylcholine receptor M3 [K04131]
  105324672: alpha-1A adrenergic receptor [K04135]
  105326628: adrenergic receptor alpha-1A [K04135]
  105334297: adrenergic receptor alpha-1B [K04136]
  105348775: adrenergic receptor alpha-1B [K04136]
  105318351: uncharacterized protein LOC105318351 [K04138]
  105329972: adrenergic receptor alpha-2A [K04138]
  105332775: adrenergic receptor alpha-2A [K04138]
  105338949: adrenergic receptor alpha-2A [K04138]
  109617690: adrenergic receptor alpha-2A [K04138]
  117681845: adrenergic receptor alpha-2A [K04138]
  117682859: adrenergic receptor alpha-2A [K04138]
  117691380: adrenergic receptor alpha-2A [K04138]
  105317616: alpha-2C adrenergic receptor [K04139]
  105327189: alpha-2Db adrenergic receptor [K04139]
  105340840: adrenergic receptor alpha-2B [K04139]
  105333828: adrenergic receptor alpha-2C [K04140]
  105318459: adrenergic receptor beta-1 [K04141]
  105344757: adrenergic receptor beta-1 [K04141]
  105327051: adrenergic receptor beta-2 [K04142]
  105336903: adrenergic receptor beta-2 [K04142]
  105333552: dopamine receptor D1 [K04144]
  105317789: dopamine receptor D2 [K04145]
  105325027: dopamine receptor D2 [K04145]
  105330687: dopamine receptor D2 [K04145]
  105333934: dopamine receptor D2 [K04145]
  105336411: histamine receptor H1 [K04149]
  105318423: histamine receptor H2 [K04150]
  105323681: histamine receptor H2 [K04150]
  105340859: histamine receptor H3 [K04151]
  117681134: histamine receptor H3 [K04151]
  117681135: histamine receptor H3 [K04151]
  117692554: histamine receptor H3 [K04151]
  105341884: 5-hydroxytryptamine receptor 1 [K04153]
  105344141: 5-hydroxytryptamine receptor 1 [K04153]
  105344191: 5-hydroxytryptamine receptor 1 [K04153]
  105348009: 5-hydroxytryptamine receptor 1 [K04153]
  105322323: 5-hydroxytryptamine receptor 4 [K04160]
  105326021: 5-hydroxytryptamine receptor 4 [K04160]
  105328996: 5-hydroxytryptamine receptor 4 [K04160]
  105328997: 5-hydroxytryptamine receptor 4 [K04160]
  105330597: 5-hydroxytryptamine receptor 4 [K04160]
  105340342: 5-hydroxytryptamine receptor 4 [K04160]
  105342282: 5-hydroxytryptamine receptor 4 [K04160]
  117690084: 5-hydroxytryptamine receptor 4 [K04160]
  105345175: 5-hydroxytryptamine receptor 7 [K04163]
  105331392: nociceptin receptor [K04216]
  105340658: nociceptin receptor [K04216]
  105342154: nociceptin receptor [K04216]
  105329882: tachykinin receptor 1 [K04222]
  105326042: tachykinin receptor 3 [K04224]
  105348651: tachykinin receptor 3 [K04224]
  105320108: adenosine receptor A2a [K04266]
  105327938: adenosine receptor A2b [K04267]
  105330883: adenosine receptor A2b [K04267]
  105336635: cAMP-dependent protein kinase catalytic subunit 1 isoform X2 [K04345; EC 2.7.11.11]
  105346725: guanine nucleotide-binding protein G(o) subunit alpha [K04534]
  105322341: guanine nucleotide-binding protein subunit beta [K04536]
  105326273: guanine nucleotide-binding protein subunit beta-5 [K04539]
  105326827: metabotropic glutamate receptor 5 [K04604]
  105324931: metabotropic glutamate receptor 3 [K04606]
  105344540: metabotropic glutamate receptor 6 [K04608]
  105334427: metabotropic glutamate receptor 8 [K04610]
  105329873: gamma-aminobutyric acid type B receptor [K04615]
  105330246: gamma-aminobutyric acid type B receptor [K04615]
  105342518: guanine nucleotide-binding protein G(i) subunit alpha isoform X1 [K04630]
  105317684: guanine nucleotide-binding protein G(s) subunit alpha [K04632]
  105337339: guanine nucleotide-binding protein G(s) subunit alpha isoform X1 [K04632]
  105337343: guanine nucleotide-binding protein G(s) subunit alpha-like [K04632]
  105337344: guanine nucleotide-binding protein G(s) subunit alpha-like [K04632]
  105335187: guanine nucleotide-binding protein G(q) subunit alpha [K04634]
  105325268: nicotinic acetylcholine receptor alpha-3 [K04805]
  105325270: nicotinic acetylcholine receptor alpha-3 [K04805]
  105331704: nicotinic acetylcholine receptor alpha-3 [K04805]
  105332444: nicotinic acetylcholine receptor alpha-3 [K04805]
  105338319: nicotinic acetylcholine receptor alpha-3 [K04805]
  105343337: nicotinic acetylcholine receptor alpha-3 [K04805]
  105345068: nicotinic acetylcholine receptor alpha-3 [K04805]
  105345684: nicotinic acetylcholine receptor alpha-3 [K04805]
  117681065: nicotinic acetylcholine receptor alpha-3 [K04805]
  117681617: nicotinic acetylcholine receptor alpha-3 [K04805]
  117681618: nicotinic acetylcholine receptor alpha-3 [K04805]
  136272768: nicotinic acetylcholine receptor alpha-3 [K04805]
  105317976: nicotinic acetylcholine receptor alpha-6 [K04808]
  105319925: nicotinic acetylcholine receptor alpha-6 [K04808]
  105321253: nicotinic acetylcholine receptor alpha-6 [K04808]
  105325142: nicotinic acetylcholine receptor alpha-6 [K04808]
  105326500: nicotinic acetylcholine receptor alpha-6 [K04808]
  105327932: nicotinic acetylcholine receptor alpha-6 [K04808]
  105330350: nicotinic acetylcholine receptor alpha-6 [K04808]
  105330469: nicotinic acetylcholine receptor alpha-6 [K04808]
  105330632: nicotinic acetylcholine receptor alpha-6 [K04808]
  105331790: nicotinic acetylcholine receptor alpha-6 [K04808]
  105335979: nicotinic acetylcholine receptor alpha-6 [K04808]
  105335980: nicotinic acetylcholine receptor alpha-6 [K04808]
  105336743: nicotinic acetylcholine receptor alpha-6 [K04808]
  105341461: nicotinic acetylcholine receptor alpha-6 [K04808]
  105341463: nicotinic acetylcholine receptor alpha-6 [K04808]
  105341466: nicotinic acetylcholine receptor alpha-6 [K04808]
  105341467: nicotinic acetylcholine receptor alpha-6 [K04808]
  105341481: nicotinic acetylcholine receptor alpha-6 [K04808]
  105343307: nicotinic acetylcholine receptor alpha-6 [K04808]
  105343340: nicotinic acetylcholine receptor alpha-6 [K04808]
  105344716: nicotinic acetylcholine receptor alpha-6 [K04808]
  109620758: nicotinic acetylcholine receptor alpha-6 [K04808]
  117680433: nicotinic acetylcholine receptor alpha-6 [K04808]
  117686736: nicotinic acetylcholine receptor alpha-6 [K04808]
  117687129: nicotinic acetylcholine receptor alpha-6 [K04808]
  117690069: nicotinic acetylcholine receptor alpha-6 [K04808]
  117690417: nicotinic acetylcholine receptor alpha-6 [K04808]
  117693107: nicotinic acetylcholine receptor alpha-6 [K04808]
  136269486: nicotinic acetylcholine receptor alpha-6 [K04808]
  136270685: nicotinic acetylcholine receptor alpha-6 [K04808]
  136270898: nicotinic acetylcholine receptor alpha-6 [K04808]
  136271066: nicotinic acetylcholine receptor alpha-6 [K04808]
  136273428: nicotinic acetylcholine receptor alpha-6 [K04808]
  136274007: nicotinic acetylcholine receptor alpha-6 [K04808]
  136274411: nicotinic acetylcholine receptor alpha-6 [K04808]
  136275334: nicotinic acetylcholine receptor alpha-6 [K04808]
  136275450: nicotinic acetylcholine receptor alpha-6 [K04808]
  136275847: nicotinic acetylcholine receptor alpha-6 [K04808]
  105318766: nicotinic acetylcholine receptor alpha-7 [K04809]
  105321010: nicotinic acetylcholine receptor alpha-7 [K04809]
  105323820: nicotinic acetylcholine receptor alpha-7 [K04809]
  105334519: nicotinic acetylcholine receptor alpha-7 [K04809]
  105335761: nicotinic acetylcholine receptor alpha-7 [K04809]
  105335768: nicotinic acetylcholine receptor alpha-7 [K04809]
  105336762: nicotinic acetylcholine receptor alpha-7 [K04809]
  105337396: nicotinic acetylcholine receptor alpha-7 [K04809]
  105339026: nicotinic acetylcholine receptor alpha-7 [K04809]
  117680778: nicotinic acetylcholine receptor alpha-7 [K04809]
  117683156: nicotinic acetylcholine receptor alpha-7 [K04809]
  117683432: nicotinic acetylcholine receptor alpha-7 [K04809]
  117692512: nicotinic acetylcholine receptor alpha-7 [K04809]
  136272478: nicotinic acetylcholine receptor alpha-7 [K04809]
  136274288: nicotinic acetylcholine receptor alpha-7 [K04809]
  136275515: nicotinic acetylcholine receptor alpha-7 [K04809]
  105320872: solute carrier family 6 (neurotransmitter transporter, noradrenalin) member 2 [K05035]
  105321513: solute carrier family 6 (neurotransmitter transporter, dopamine) member 3 [K05036]
  105343290: sodium-dependent serotonin transporter [K05037]
  105322942: sodium- and chloride-dependent glycine transporter 1 [K05038]
  105322944: sodium- and chloride-dependent betaine transporter [K05038]
  105329093: sodium- and chloride-dependent glycine transporter 2 isoform X2 [K05038]
  105334296: sodium- and chloride-dependent glycine transporter 1 isoform X1 [K05038]
  105334710: sodium-dependent proline transporter [K05038]
  105338902: sodium- and chloride-dependent glycine transporter 1 [K05038]
  105347527: sodium- and chloride-dependent glycine transporter 1 isoform X1 [K05038]
  105336255: gamma-aminobutyric acid receptor subunit alpha [K05175]
  105344233: gamma-aminobutyric acid receptor subunit alpha [K05175]
  136269595: gamma-aminobutyric acid receptor subunit alpha [K05175]
  105344218: gamma-aminobutyric acid receptor subunit beta [K05181]
  105345598: gamma-aminobutyric acid receptor subunit beta [K05181]
  117692594: gamma-aminobutyric acid receptor subunit beta [K05181]
  105318609: gamma-aminobutyric acid receptor subunit epsilon [K05185]
  105334588: gamma-aminobutyric acid receptor subunit gamma [K05186]
  105339027: gamma-aminobutyric acid receptor subunit gamma [K05186]
  105327474: glycine receptor subunit alpha-2 isoform X1 [K05193]
  105331127: glycine receptor subunit alphaZ1 isoform X1 [K05193]
  105321811: glycine receptor alpha-3 [K05195]
  105322309: glycine receptor alpha-3 [K05195]
  105327475: glycine receptor alpha-3 [K05195]
  105331126: glycine receptor alpha-3 [K05195]
  105334671: glycine receptor alpha-3 [K05195]
  105335577: glycine receptor alpha-3 [K05195]
  105343614: glycine receptor alpha-3 [K05195]
  105326127: glutamate receptor 2 [K05198]
  105331118: glutamate receptor 2 [K05198]
  105331119: glutamate receptor 2 [K05198]
  105336269: glutamate receptor 2 [K05198]
  105327395: glutamate receptor 3 [K05199]
  105333721: glutamate receptor ionotropic, NMDA 1 [K05208]
  105322565: glutamate receptor ionotropic, NMDA 2B [K05210]
  105347230: glutamate receptor ionotropic, NMDA 2B [K05210]
  105318495: glutamate receptor ionotropic, NMDA 3A [K05213]
  105318494: glutamate receptor ionotropic, NMDA 3B [K05214]
  105318736: P2X purinoceptor 4 [K05218]
  105322634: excitatory amino acid transporter 1 [K05617]
  105330890: excitatory amino acid transporter 1 isoform X3 [K05617]
  105332706: excitatory amino acid transporter 3 isoform X1 [K05617]
  105335651: 1-phosphatidylinositol 4,5-bisphosphate phosphodiesterase beta-1 isoform X1 [K05858; EC 3.1.4.11]
  105343409: 1-phosphatidylinositol 4,5-bisphosphate phosphodiesterase beta-4 isoform X1 [K05858; EC 3.1.4.11]
  105340585: adenylate cyclase type 1 [K08041; EC 4.6.1.1]
  105336030: adenylate cyclase type 2 isoform X2 [K08042; EC 4.6.1.1]
  105328828: uncharacterized protein LOC105328828 [K08043; EC 4.6.1.1]
  105346394: adenylate cyclase type 5 [K08045; EC 4.6.1.1]
  105335675: adenylate cyclase type 9 isoform X1 [K08049; EC 4.6.1.1]
  136275276: vesicular glutamate transporter 2-like [K12302]
  105325422: MFS transporter, ACS family, solute carrier family 17 (sodium-dependent inorganic phosphate cotransporter), member 9 [K12303]
  105338740: high-affinity choline transporter 1 [K14387]
  105347169: high-affinity choline transporter 1 [K14387]
  105334052: vesicular inhibitory amino acid transporter-like [K15015]
  105339782: opioid growth factor receptor [K27951]
